Regulon: Vradi11g08630 targets
Species: Vigna radiata
Database: PlantRegMap
Method: promoter scan with the factor's binding motif, no further support

Genes with the motif in their promoter (158):
Vradi07g17000, Vradi02g10800, Vradi07g21890, Vradi05g17430, Vradi05g05870, Vradi09g02300, Vradi11g08420, Vradi0095s00080, Vradi06g06690, Vradi07g02550, Vradi07g02420, Vradi03g07670, Vradi02g10110, Vradi02g10050, Vradi04g01100, Vradi06g07930, Vradi07g10080, Vradi01g05410, Vradi10g06020, Vradi11g10020, Vradi02g14510, Vradi08g21710, Vradi07g13690, Vradi08g09720, Vradi04g10160,
Vradi01g02480, Vradi05g12090, Vradi06g14830, Vradi07g12280, Vradi07g31300, Vradi07g22020, Vradi07g26530, Vradi08g11780, Vradi02g04150, Vradi01g03180, Vradi04g00110, Vradi0100s00300, Vradi08g06430, Vradi05g05680, Vradi11g12010, Vradi10g02210, Vradi02g01730, Vradi01g06510, Vradi07g16860, Vradi04g10550, Vradi07g02930, Vradi0273s00080, Vradi08g17480, Vradi10g12860, Vradi04g05030,
Vradi07g02410, Vradi0353s00050, Vradi06g09510, Vradi07g25150, Vradi01g07330, Vradi06g02600, Vradi06g06490, Vradi06g11740, Vradi07g05150, Vradi08g11710, Vradi05g06370, Vradi01g02360, Vradi05g17460, Vradi01g01870, Vradi08g15310, Vradi0083s00670, Vradi03g05080, Vradi02g05970, Vradi07g19460, Vradi01g00790, Vradi01g10930, Vradi07g31420, Vradi11g02000, Vradi0171s00080, Vradi09g03660,
Vradi04g07440, Vradi08g18780, Vradi01g08530, Vradi05g13810, Vradi02g11010, Vradi0405s00020, Vradi06g10390, Vradi10g11750, Vradi06g05250, Vradi03g10140, Vradi05g00810, Vradi07g03500, Vradi0007s00820, Vradi10g02730, Vradi08g08500, Vradi02g10450, Vradi05g15200, Vradi08g19670, Vradi07g09330, Vradi11g05690, Vradi05g12590, Vradi05g16500, Vradi01g05670, Vradi07g07980, Vradi03g00690,
Vradi07g18590, Vradi08g09040, Vradi10g13420, Vradi07g16980, Vradi07g21640, Vradi04g09960, Vradi0160s00200, Vradi0170s00100, Vradi07g02640, Vradi03g02760, Vradi07g07050, Vradi07g12050, Vradi08g15330, Vradi09g02310, Vradi03g00290, Vradi07g24420, Vradi01g07590, Vradi02g14550, Vradi0043s00150, Vradi08g16010, Vradi0265s00100, Vradi06g08790, Vradi05g10580, Vradi01g06780, Vradi05g18390,
Vradi05g08970, Vradi10g04080, Vradi07g18930, Vradi02g10250, Vradi11g10040, Vradi08g16240, Vradi0179s00260, Vradi05g02810, Vradi05g07840, Vradi08g03040, Vradi08g09190, Vradi02g04210, Vradi06g12690, Vradi06g04140, Vradi05g02610, Vradi03g06730, Vradi07g24920, Vradi06g16690, Vradi07g15630, Vradi0043s00210, Vradi01g09330, Vradi01g00010, Vradi10g04020, Vradi07g24220, Vradi0048s00080,
Vradi01g13080, Vradi0246s00050, Vradi06g04830, Vradi02g04850, Vradi06g12620, Vradi07g04940, Vradi03g06800, Vradi04g05300
